Pathway: Novobiocin biosynthesis - Ensifer adhaerens OV14
KEGG pathway ead00401
Organism: Ensifer adhaerens OV14 (Prokaryotes > Bacteria > Alphaproteobacteria > Ensifer)
Derived from the reference map by orthology, which does not show that the pathway is active here.
Class: Metabolism > Biosynthesis of other secondary metabolites

## Reactions
* L-Tyrosine <=> 3-(4-Hydroxyphenyl)pyruvate. L-Tyrosine + 2-Oxoglutarate <=> 3-(4-Hydroxyphenyl)pyruvate + L-Glutamate (R00734, EC 2.6.1.1, 2.6.1.57, 2.6.1.9). Catalysed by aspartate aminotransferase: aatA1 (OV14_b0968), aatA3 (OV14_3773), attA1 (OV14_0816); histidinol-phosphate aminotransferase: hisC2 (OV14_0794), hisC1 (OV14_a1769), hisC1 (OV14_0124), OV14_2075; aromatic-amino-acid transaminase: OV14_1191.
* Prephenate => 3-(4-Hydroxyphenyl)pyruvate. Prephenate + NAD+ <=> 3-(4-Hydroxyphenyl)pyruvate + CO2 + NADH + H+ (R01728, EC 1.3.1.12). Catalysed by cyclohexadieny/prephenate dehydrogenase: tyrC (OV14_0123).
